Organism: Sphingomonas crocodyli. Proteins placed by automatic annotation (unreviewed entries).

Sub-pathway: menaquinol from 1,4-dihydroxy-2-naphthoate
Step 2 of 2: demethylmenaquinone methyltransferase (EC 2.1.1.163); 2-methoxy-6-polyprenyl-1,4-benzoquinol methylase (EC 2.1.1.201). Genes: ubiE (EOD43_08730, A0A437M888)
  a 2-demethylmenaquinol + S-adenosyl-L-methionine = a menaquinol + S-adenosyl-L-homocysteine + H(+) [RHEA:42640]
  a 2-methoxy-6-(all-trans-polyprenyl)benzene-1,4-diol + S-adenosyl-L-methionine = a 5-methoxy-2-methyl-3-(all-trans-polyprenyl)benzene-1,4-diol + S-adenosyl-L-homocysteine + H(+) [RHEA:28286]

Pathway: menaquinone biosynthesis (quinol/quinone metabolism) in Sphingomonas crocodyli.
